# Phosphotransferase system (PTS) - Kosakonia styphnolobii
KEGG pathway ksy02060
Organism: Kosakonia styphnolobii (Prokaryotes > Bacteria > Enterobacteria > Kosakonia)
Genes are placed on KEGG's reference pathway by orthology. The organism may not use every step.
Only part of this genome's gene assignments is listed here.
Class: Environmental Information Processing > Membrane transport

## Interactions and regulation (reference wiring, genes placed by orthology)
  Key: -> activation, -| inhibition, => induced expression, =| repressed expression, --- binding, -+- dissociation, ..> indirect effect, -/- lost interaction, ... state change.
  D-Glucose is linked to the complex of crr + ptsG (relation type not given)
  The complex of crr + ptsG is linked to D-Glucose 6-phosphate (relation type not given)
  D-Mannose is linked to manX (relation type not given)
  manX is linked to D-Mannose 6-phosphate (relation type not given)
  fruK is linked to beta-D-Fructose 1,6-bisphosphate (relation type not given)
  N-Acetyl-D-glucosamine is linked to nagE (relation type not given)
  nagE is linked to N-Acetyl-D-glucosamine 6-phosphate (relation type not given)
  Maltose/D-Glucose is linked to the complex of malX + crr (relation type not given)
  The complex of malX + crr is linked to Maltose 6'-phosphate/D-Glucose 6-phosphate (relation type not given)
  D-Glucose/D-Glucoside is linked to Q5705_10180 [ptsG] (relation type not given)
  Q5705_10180 [ptsG] is linked to D-Glucose 6-phosphate (relation type not given)
  Arbutin/Salicin is linked to bglF/Q5705_09915 [bglF] (relation type not given)
  bglF/Q5705_09915 [bglF] is linked to Arbutin 6-phosphate/Salicin 6-phosphate (relation type not given)
  Arbutin/Salicin/Cellobiose is linked to the complex of ascF + crr (relation type not given)
  The complex of ascF + crr is linked to Arbutin 6-phosphate/Salicin 6-phosphate/6-Phospho-beta-D-glucosyl-(1,4)-D-glucose (relation type not given)
  N-Acetyl-D-galactosamine is linked to the complex of agaV + agaE + agaW (relation type not given)
  The complex of agaV + agaE + agaW is linked to N-Acetyl-D-galactosamine 6-phosphate (relation type not given)
  Nitrogen is linked to ptsN (relation type not given)
  alpha,alpha-Trehalose is linked to crr (relation type not given)
  crr is linked to alpha,alpha'-Trehalose 6-phosphate (relation type not given)
  N-Acetylmuramate is linked to crr (relation type not given)
  crr is linked to N-Acetylmuramic acid 6-phosphate (relation type not given)
  D-Sorbitol is linked to srlA (relation type not given)
  srlA is linked to Sorbitol 6-phosphate (relation type not given)
  Cellobiose/Chitobiose is linked to Q5705_16540 [celA]/Q5705_20160 [celA] (relation type not given)
  Q5705_16540 [celA]/Q5705_20160 [celA] is linked to N,N'-Diacetylchitobiose 6'-phosphate/6-Phospho-beta-D-glucosyl-(1,4)-D-glucose (relation type not given)

## Genes
  fruK (Q5705_04270): 1-phosphofructokinase [K00882; EC 2.7.1.56]
  agaV (Q5705_13950): N-acetylgalactosamine PTS system EIIB component [K02745; EC 2.7.1.-]
  agaW (Q5705_13945): N-acetylgalactosamine PTS system EIIC component [K02746]
  agaE (Q5705_13940): N-acetylgalactosamine PTS system EIID component [K02747]
  ascF (Q5705_16370): beta-glucoside (arbutin/salicin/cellobiose) PTS system EIICB component [K02753; EC 2.7.1.-]
  Q5705_09915: PTS transporter subunit EIIC [K02757; EC 2.7.1.-]
  bglF (Q5705_18050): PTS beta-glucoside transporter subunit IIABC [K02757; EC 2.7.1.-]
  Q5705_16540: PTS sugar transporter subunit IIB [K02760; EC 2.7.1.196, 2.7.1.205]
  Q5705_20160: PTS sugar transporter subunit IIB [K02760; EC 2.7.1.196, 2.7.1.205]
  crr (Q5705_14695): sugar PTS system EIIA component [K02777; EC 2.7.1.-]
  ptsG (Q5705_00325): glucose PTS system EIICB or EIICBA component [K02779; EC 2.7.1.199]
  srlA (Q5705_16300): glucitol/sorbitol PTS system EIIC component [K02783]
  malX (Q5705_01430): maltose/glucose PTS system EIICB component [K02791; EC 2.7.1.199, 2.7.1.208]
  manX (Q5705_15695): mannose PTS system EIIAB component [K02794; EC 2.7.1.191]
  nagE (Q5705_07180): N-acetylglucosamine PTS system EIICBA or EIICB component [K02804; EC 2.7.1.193]
  ptsN (Q5705_13620): nitrogen PTS system EIIA component [K02806; EC 2.7.1.-]
  ptsI (Q5705_14690): phosphoenolpyruvate-protein phosphotransferase (PTS system enzyme I) [K08483; EC 2.7.3.9]
  Q5705_10180: PTS transporter subunit EIIC [K20118; EC 2.7.1.199]
